IMP biosynthesis via salvage pathway in Moraxella lacunata

Class: Purine metabolism. Proteins placed by automatic annotation (unreviewed entries).

Sub-pathway: IMP from hypoxanthine
Step 1 of 1: hypoxanthine phosphoribosyltransferase (EC 2.4.2.8). Genes: hpt (NCTC7911_01071, A0A378QGL9)
  IMP + diphosphate = hypoxanthine + 5-phospho-alpha-D-ribose 1-diphosphate [RHEA:17973]
  GMP + diphosphate = guanine + 5-phospho-alpha-D-ribose 1-diphosphate [RHEA:25424]
